DTDP-L-rhamnose biosynthesis in Haloferula luteola

Class: Carbohydrate biosynthesis. Proteins placed by automatic annotation (unreviewed entries).

Member: dTDP-4-dehydrorhamnose reductase (EC 1.1.1.133). Genes: HNR46_002175 (A0A840V4G0)
  dTDP-beta-L-rhamnose + NADP(+) = dTDP-4-dehydro-beta-L-rhamnose + NADPH + H(+) [RHEA:21796]
